Tricarboxylic acid cycle in Catonella morbi ATCC 51271

Class: Carbohydrate metabolism. Proteins placed by automatic annotation (unreviewed entries).

Sub-pathway: (S)-malate from fumarate
Step 1 of 1: fumarate hydratase (EC 4.2.1.2). Genes: fumC (GCWU0000282_001560, V2Z6Z8)
  (S)-malate = fumarate + H2O [RHEA:12460]

Sub-pathway: isocitrate from oxaloacetate
Step 1 of 2: citrate synthase (unknown stereospecificity) (EC 2.3.3.16); citrate (Si)-synthase (EC 2.3.3.1). Genes: GCWU0000282_001483 (V2Y2Y3)
  oxaloacetate + acetyl-CoA + H2O = citrate + CoA + H(+) [RHEA:16845]

Not placed at a step:
Other members. Genes: GCWU0000282_002862 (V2XZ75)
